Protoheme biosynthesis in Mycobacterium lacus

Class: Porphyrin-containing compound metabolism. Proteins placed by automatic annotation (unreviewed entries).

Member: coproporphyrinogen III oxidase (coproporphyrin-forming) (EC 1.3.3.15). Genes: hemY (MLAC_26100, A0A7I7NKX9)
  coproporphyrinogen III + 3 O2 = coproporphyrin III + 3 H2O2 [RHEA:43436]
Member: coproporphyrin ferrochelatase (EC 4.99.1.9). Genes: hemH (MLAC_13520, A0A1X1XL55)
  Fe-coproporphyrin III + 2 H(+) = coproporphyrin III + Fe(2+) [RHEA:49572]
